Cadm3
Organism: Mus musculus (translated from human by orthology)
Identifier: Q99N28
Protein name: Cell adhesion molecule 3

Regulation collected from pathway and interaction resources:
Cadm3 (Cell adhesion molecule 3) acts on Cadm3 [Baccin2019, CellChatDB, Cellinker, HINT, connectomeDB2020; PMID 17823505, 32589946, 16467305, 15741237]
Cadm1 (Cell adhesion molecule 1) acts on Cadm3 [Baccin2019, CellPhoneDB, Cellinker, ICELLNET, connectomeDB2020; PMID 17823505, 32589946, 15741237]
Nectin1 acts on Cadm3 [CellChatDB, CellPhoneDB, Cellinker, connectomeDB2020; PMID 23027581, 15741237]
Nectin3 (Nectin-3) acts on Cadm3 [Baccin2019, CellPhoneDB, connectomeDB2020; PMID 17823505, 15741237]
Cadm4 (Cell adhesion molecule 4) acts on Cadm3 [CellPhoneDB, Cellinker, Wojtowicz2020; PMID 31451613]
Il2rg (Cytokine receptor common subunit gamma) acts on Cadm3 [Cellinker; PMID 32589946]
Impg2 (Interphotoreceptor matrix proteoglycan 2) acts on Cadm3 [Cellinker; PMID 32589946]
Prlr (Prolactin receptor) acts on Cadm3 [Cellinker; PMID 32589946]